Organism: Blastococcus aggregatus. Proteins placed by automatic annotation (unreviewed entries).

Member: 3-hydroxyacyl-CoA dehydrogenase (EC 1.1.1.35). Genes: SAMN05660748_2846 (A0A285V833)
  a (3S)-3-hydroxyacyl-CoA + NAD(+) = a 3-oxoacyl-CoA + NADH + H(+) [RHEA:22432]

Pathway: fatty acid beta-oxidation (lipid metabolism) in Blastococcus aggregatus.
